Pathway: Fatty acid biosynthesis - Chloracidobacterium thermophilum
KEGG pathway ctm00061
Organism: Chloracidobacterium thermophilum (Prokaryotes > Bacteria > Acidobacteriota > Chloracidobacterium)
Derived from the reference map by orthology, which does not show that the pathway is active here.
Class: Metabolism > Lipid metabolism

[Fatty acid biosynthesis, elongation (module M00083, complete in this genome)]
1) Acetyl-[acyl-carrier protein] + Malonyl-[acyl-carrier protein] => Acetoacetyl-[acp]. Acetyl-[acyl-carrier protein] + Malonyl-[acyl-carrier protein] <=> Acetoacetyl-[acp] + CO2 + Acyl-carrier protein (R04355, EC 2.3.1.179). Catalysed by 3-oxoacyl-[acyl-carrier-protein] synthase II: Cabther_A1565, Cabther_A1830.
2) Acetoacetyl-[acp] <=> (3R)-3-Hydroxybutanoyl-[acyl-carrier protein]. (3R)-3-Hydroxybutanoyl-[acyl-carrier protein] + NADP+ <=> Acetoacetyl-[acp] + NADPH + H+ (R04533, EC 1.1.1.100). Catalysed by 3-oxoacyl-[acyl-carrier protein] reductase: Cabther_A1228, Cabther_B0684.
3) (3R)-3-Hydroxybutanoyl-[acyl-carrier protein] <=> But-2-enoyl-[acyl-carrier protein]. (3R)-3-Hydroxybutanoyl-[acyl-carrier protein] <=> But-2-enoyl-[acyl-carrier protein] + H2O (R04428, EC 4.2.1.59). Catalysed by 3-hydroxyacyl-[acyl-carrier-protein] dehydratase: Cabther_A1127.
4) But-2-enoyl-[acyl-carrier protein] <=> Butyryl-[acp]. Butyryl-[acp] + NAD+ <=> But-2-enoyl-[acyl-carrier protein] + NADH + H+ (R04429, EC 1.3.1.9). Catalysed by enoyl-[acyl-carrier protein] reductase I: Cabther_A0782. Alternatively: Butyryl-[acp] + NADP+ <=> But-2-enoyl-[acyl-carrier protein] + NADPH + H+ (R04430, EC 1.3.1.10). Catalysed by enoyl-[acyl-carrier protein] reductase I: Cabther_A0782.
5) Butyryl-[acp] + Malonyl-[acyl-carrier protein] => 3-Oxohexanoyl-[acp]. Butyryl-[acp] + Malonyl-[acyl-carrier protein] <=> 3-Oxohexanoyl-[acp] + CO2 + Acyl-carrier protein (R04952, EC 2.3.1.179). Catalysed by 3-oxoacyl-[acyl-carrier-protein] synthase II: Cabther_A1565, Cabther_A1830.
6) 3-Oxohexanoyl-[acp] <=> (3R)-3-Hydroxyhexanoyl-[acyl-carrier protein]. (3R)-3-Hydroxyhexanoyl-[acyl-carrier protein] + NADP+ <=> 3-Oxohexanoyl-[acp] + NADPH + H+ (R04953, EC 1.1.1.100). Catalysed by 3-oxoacyl-[acyl-carrier protein] reductase: Cabther_A1228, Cabther_B0684.
7) (3R)-3-Hydroxyhexanoyl-[acyl-carrier protein] <=> trans-Hex-2-enoyl-[acp]. (3R)-3-Hydroxyhexanoyl-[acyl-carrier protein] <=> trans-Hex-2-enoyl-[acp] + H2O (R04954, EC 4.2.1.59). Catalysed by 3-hydroxyacyl-[acyl-carrier-protein] dehydratase: Cabther_A1127.
8) trans-Hex-2-enoyl-[acp] <=> Hexanoyl-[acp]. Hexanoyl-[acp] + NAD+ <=> trans-Hex-2-enoyl-[acp] + NADH + H+ (R04955, EC 1.3.1.9). Catalysed by enoyl-[acyl-carrier protein] reductase I: Cabther_A0782. Alternatively: Hexanoyl-[acp] + NADP+ <=> trans-Hex-2-enoyl-[acp] + NADPH + H+ (R04956, EC 1.3.1.10). Catalysed by enoyl-[acyl-carrier protein] reductase I: Cabther_A0782.
9) Hexanoyl-[acp] + Malonyl-[acyl-carrier protein] => 3-Oxooctanoyl-[acp]. Hexanoyl-[acp] + Malonyl-[acyl-carrier protein] <=> 3-Oxooctanoyl-[acp] + CO2 + Acyl-carrier protein (R04957, EC 2.3.1.179). Catalysed by 3-oxoacyl-[acyl-carrier-protein] synthase II: Cabther_A1565, Cabther_A1830.
10) 3-Oxooctanoyl-[acp] <=> (3R)-3-Hydroxyoctanoyl-[acyl-carrier protein]. (3R)-3-Hydroxyoctanoyl-[acyl-carrier protein] + NADP+ <=> 3-Oxooctanoyl-[acp] + NADPH + H+ (R04536, EC 1.1.1.100). Catalysed by 3-oxoacyl-[acyl-carrier protein] reductase: Cabther_A1228, Cabther_B0684.
11) (3R)-3-Hydroxyoctanoyl-[acyl-carrier protein] <=> trans-Oct-2-enoyl-[acp]. (3R)-3-Hydroxyoctanoyl-[acyl-carrier protein] <=> trans-Oct-2-enoyl-[acp] + H2O (R04537, EC 4.2.1.59). Catalysed by 3-hydroxyacyl-[acyl-carrier-protein] dehydratase: Cabther_A1127.
12) trans-Oct-2-enoyl-[acp] <=> Octanoyl-[acp]. Octanoyl-[acp] + NAD+ <=> trans-Oct-2-enoyl-[acp] + NADH + H+ (R04958, EC 1.3.1.9). Catalysed by enoyl-[acyl-carrier protein] reductase I: Cabther_A0782. Alternatively: Octanoyl-[acp] + NADP+ <=> trans-Oct-2-enoyl-[acp] + NADPH + H+ (R04959, EC 1.3.1.10). Catalysed by enoyl-[acyl-carrier protein] reductase I: Cabther_A0782.
13) Octanoyl-[acp] + Malonyl-[acyl-carrier protein] => 3-Oxodecanoyl-[acp]. Octanoyl-[acp] + Malonyl-[acyl-carrier protein] <=> 3-Oxodecanoyl-[acp] + CO2 + Acyl-carrier protein (R04960, EC 2.3.1.179). Catalysed by 3-oxoacyl-[acyl-carrier-protein] synthase II: Cabther_A1565, Cabther_A1830.
14) 3-Oxodecanoyl-[acp] <=> (3R)-3-Hydroxydecanoyl-[acyl-carrier protein]. (3R)-3-Hydroxydecanoyl-[acyl-carrier protein] + NADP+ <=> 3-Oxodecanoyl-[acp] + NADPH (R04534, EC 1.1.1.100). Catalysed by 3-oxoacyl-[acyl-carrier protein] reductase: Cabther_A1228, Cabther_B0684.
15) (3R)-3-Hydroxydecanoyl-[acyl-carrier protein] <=> trans-Dec-2-enoyl-[acp]. (3R)-3-Hydroxydecanoyl-[acyl-carrier protein] <=> trans-Dec-2-enoyl-[acp] + H2O (R04535, EC 4.2.1.59). Catalysed by 3-hydroxyacyl-[acyl-carrier-protein] dehydratase: Cabther_A1127.
16) trans-Dec-2-enoyl-[acp] <=> Decanoyl-[acp]. Decanoyl-[acp] + NAD+ <=> trans-Dec-2-enoyl-[acp] + NADH + H+ (R04961, EC 1.3.1.9). Catalysed by enoyl-[acyl-carrier protein] reductase I: Cabther_A0782. Alternatively: Decanoyl-[acp] + NADP+ <=> trans-Dec-2-enoyl-[acp] + NADPH + H+ (R04962, EC 1.3.1.10). Catalysed by enoyl-[acyl-carrier protein] reductase I: Cabther_A0782.
17) Decanoyl-[acp] + Malonyl-[acyl-carrier protein] => 3-Oxododecanoyl-[acp]. Decanoyl-[acp] + Malonyl-[acyl-carrier protein] <=> 3-Oxododecanoyl-[acp] + CO2 + Acyl-carrier protein (R04963, EC 2.3.1.179). Catalysed by 3-oxoacyl-[acyl-carrier-protein] synthase II: Cabther_A1565, Cabther_A1830.
18) 3-Oxododecanoyl-[acp] <=> (3R)-3-Hydroxydodecanoyl-[acyl-carrier protein]. (3R)-3-Hydroxydodecanoyl-[acyl-carrier protein] + NADP+ <=> 3-Oxododecanoyl-[acp] + NADPH + H+ (R04964, EC 1.1.1.100). Catalysed by 3-oxoacyl-[acyl-carrier protein] reductase: Cabther_A1228, Cabther_B0684.
19) (3R)-3-Hydroxydodecanoyl-[acyl-carrier protein] <=> trans-Dodec-2-enoyl-[acp]. (3R)-3-Hydroxydodecanoyl-[acyl-carrier protein] <=> trans-Dodec-2-enoyl-[acp] + H2O (R04965, EC 4.2.1.59). Catalysed by 3-hydroxyacyl-[acyl-carrier-protein] dehydratase: Cabther_A1127.
20) trans-Dodec-2-enoyl-[acp] <=> Dodecanoyl-[acyl-carrier protein]. Dodecanoyl-[acyl-carrier protein] + NAD+ <=> trans-Dodec-2-enoyl-[acp] + NADH + H+ (R04724, EC 1.3.1.9). Catalysed by enoyl-[acyl-carrier protein] reductase I: Cabther_A0782. Alternatively: Dodecanoyl-[acyl-carrier protein] + NADP+ <=> trans-Dodec-2-enoyl-[acp] + NADPH + H+ (R04725, EC 1.3.1.10). Catalysed by enoyl-[acyl-carrier protein] reductase I: Cabther_A0782.
21) Dodecanoyl-[acyl-carrier protein] + Malonyl-[acyl-carrier protein] => 3-Oxotetradecanoyl-[acp]. Dodecanoyl-[acyl-carrier protein] + Malonyl-[acyl-carrier protein] <=> 3-Oxotetradecanoyl-[acp] + CO2 + Acyl-carrier protein (R04726, EC 2.3.1.179). Catalysed by 3-oxoacyl-[acyl-carrier-protein] synthase II: Cabther_A1565, Cabther_A1830.
22) 3-Oxotetradecanoyl-[acp] <=> (3R)-3-Hydroxytetradecanoyl-[acyl-carrier protein]. (3R)-3-Hydroxytetradecanoyl-[acyl-carrier protein] + NADP+ <=> 3-Oxotetradecanoyl-[acp] + NADPH + H+ (R04566, EC 1.1.1.100). Catalysed by 3-oxoacyl-[acyl-carrier protein] reductase: Cabther_A1228, Cabther_B0684.
23) (3R)-3-Hydroxytetradecanoyl-[acyl-carrier protein] <=> trans-Tetradec-2-enoyl-[acp]. (3R)-3-Hydroxytetradecanoyl-[acyl-carrier protein] <=> trans-Tetradec-2-enoyl-[acp] + H2O (R04568, EC 4.2.1.59). Catalysed by 3-hydroxyacyl-[acyl-carrier-protein] dehydratase: Cabther_A1127.
24) trans-Tetradec-2-enoyl-[acp] <=> Tetradecanoyl-[acp]. Tetradecanoyl-[acp] + NAD+ <=> trans-Tetradec-2-enoyl-[acp] + NADH + H+ (R04966, EC 1.3.1.9). Catalysed by enoyl-[acyl-carrier protein] reductase I: Cabther_A0782. Alternatively: Tetradecanoyl-[acp] + NADP+ <=> trans-Tetradec-2-enoyl-[acp] + NADPH + H+ (R04967, EC 1.3.1.10). Catalysed by enoyl-[acyl-carrier protein] reductase I: Cabther_A0782.
25) Tetradecanoyl-[acp] + Malonyl-[acyl-carrier protein] => 3-Oxohexadecanoyl-[acp]. Tetradecanoyl-[acp] + Malonyl-[acyl-carrier protein] <=> 3-Oxohexadecanoyl-[acp] + CO2 + Acyl-carrier protein (R04968, EC 2.3.1.179). Catalysed by 3-oxoacyl-[acyl-carrier-protein] synthase II: Cabther_A1565, Cabther_A1830.
26) 3-Oxohexadecanoyl-[acp] <=> (3R)-3-Hydroxypalmitoyl-[acyl-carrier protein]. (3R)-3-Hydroxypalmitoyl-[acyl-carrier protein] + NADP+ <=> 3-Oxohexadecanoyl-[acp] + NADPH + H+ (R04543, EC 1.1.1.100). Catalysed by 3-oxoacyl-[acyl-carrier protein] reductase: Cabther_A1228, Cabther_B0684.
27) (3R)-3-Hydroxypalmitoyl-[acyl-carrier protein] <=> trans-Hexadec-2-enoyl-[acp]. (3R)-3-Hydroxypalmitoyl-[acyl-carrier protein] <=> trans-Hexadec-2-enoyl-[acp] + H2O (R04544, EC 4.2.1.59). Catalysed by 3-hydroxyacyl-[acyl-carrier-protein] dehydratase: Cabther_A1127.
28) trans-Hexadec-2-enoyl-[acp] <=> Hexadecanoyl-[acp]. Hexadecanoyl-[acp] + NAD+ <=> trans-Hexadec-2-enoyl-[acp] + NADH + H+ (R04969, EC 1.3.1.9). Catalysed by enoyl-[acyl-carrier protein] reductase I: Cabther_A0782. Alternatively: Hexadecanoyl-[acp] + NADP+ <=> trans-Hexadec-2-enoyl-[acp] + NADPH + H+ (R04970, EC 1.3.1.10). Catalysed by enoyl-[acyl-carrier protein] reductase I: Cabther_A0782.

[Fatty acid biosynthesis, initiation (module M00082, partly present)]
1) Acetyl-CoA <=> Malonyl-CoA. ATP + Acetyl-CoA + HCO3- <=> ADP + Orthophosphate + Malonyl-CoA (R00742, EC 6.4.1.2). Catalysed by acetyl-CoA carboxylase carboxyl transferase subunit alpha: Cabther_A0290; acetyl-CoA carboxylase carboxyl transferase subunit beta: Cabther_A0523.
2) Malonyl-CoA => Malonyl-[acyl-carrier protein]. Malonyl-CoA + Acyl-carrier protein <=> CoA + Malonyl-[acyl-carrier protein] (R01626, EC 2.3.1.39). Catalysed by [acyl-carrier-protein] S-malonyltransferase: Cabther_A1993.
3) From the substrate of step 1: Acetyl-CoA => Acetyl-[acyl-carrier protein]. Reaction R01624. No gene is listed for this step.
4) Acetyl-[acyl-carrier protein] + Malonyl-[acyl-carrier protein] => Acetoacetyl-[acp]. Reaction R04355 (Cabther_A1565, Cabther_A1830), as in step 1 of module M00083.
  Alternative to steps 3-4: Acetyl-CoA + Malonyl-[acyl-carrier protein] => Acetoacetyl-[acp]. Acetyl-CoA + Malonyl-[acyl-carrier protein] <=> Acetoacetyl-[acp] + CoA + CO2 (R10707, EC 2.3.1.180). Catalysed by 3-oxoacyl-[acyl-carrier-protein] synthase III: Cabther_A1634, Cabther_B0262.

[Further reactions]
  Hexadecanoic acid => Palmitoyl-CoA. ATP + Hexadecanoic acid + CoA <=> AMP + Palmitoyl-CoA + Diphosphate (R01280, EC 6.2.1.3). Catalysed by long-chain-fatty-acid---CoA ligase: Cabther_A1473, Cabther_B0788, Cabther_A0243.
  Acyl-[acyl-carrier protein] + Malonyl-[acyl-carrier protein] => 3-Oxoacyl-[acyl-carrier protein]. Acyl-[acyl-carrier protein] + Malonyl-[acyl-carrier protein] <=> 3-Oxoacyl-[acyl-carrier protein] + CO2 + Acyl-carrier protein (R02768, EC 2.3.1.179). Catalysed by 3-oxoacyl-[acyl-carrier-protein] synthase II: Cabther_A1565, Cabther_A1830.
  3-Oxoacyl-[acyl-carrier protein] <=> (3R)-3-Hydroxyacyl-[acyl-carrier protein]. (3R)-3-Hydroxyacyl-[acyl-carrier protein] + NADP+ <=> 3-Oxoacyl-[acyl-carrier protein] + NADPH + H+ (R02767, EC 1.1.1.100). Catalysed by 3-oxoacyl-[acyl-carrier protein] reductase: Cabther_A1228, Cabther_B0684.
  (3R)-3-Hydroxyacyl-[acyl-carrier protein] <=> trans-2,3-Dehydroacyl-[acyl-carrier protein]. (3R)-3-Hydroxyacyl-[acyl-carrier protein] <=> trans-2,3-Dehydroacyl-[acyl-carrier protein] + H2O (R10208, EC 4.2.1.59). Catalysed by 3-hydroxyacyl-[acyl-carrier-protein] dehydratase: Cabther_A1127.
  trans-2,3-Dehydroacyl-[acyl-carrier protein] <=> Acyl-[acyl-carrier protein]. Acyl-[acyl-carrier protein] + NAD+ <=> trans-2,3-Dehydroacyl-[acyl-carrier protein] + NADH + H+ (R01403, EC 1.3.1.9). Catalysed by enoyl-[acyl-carrier protein] reductase I: Cabther_A0782.
  trans-2,3-Dehydroacyl-[acyl-carrier protein] <=> Acyl-[acyl-carrier protein]. Acyl-[acyl-carrier protein] + NADP+ <=> trans-2,3-Dehydroacyl-[acyl-carrier protein] + NADPH + H+ (R01404, EC 1.3.1.10). Catalysed by enoyl-[acyl-carrier protein] reductase I: Cabther_A0782.
  Hexadecanoyl-[acp] + Malonyl-[acyl-carrier protein] => 3-Oxostearoyl-[acp]. Hexadecanoyl-[acp] + Malonyl-[acyl-carrier protein] <=> 3-Oxostearoyl-[acp] + Acyl-carrier protein + CO2 (R07762, EC 2.3.1.179). Catalysed by 3-oxoacyl-[acyl-carrier-protein] synthase II: Cabther_A1565, Cabther_A1830.
  3-Oxostearoyl-[acp] <=> (3R)-3-Hydroxyoctadecanoyl-[acyl-carrier protein]. 3-Oxostearoyl-[acp] + NADPH + H+ <=> (3R)-3-Hydroxyoctadecanoyl-[acyl-carrier protein] + NADP+ (R07763, EC 1.1.1.100). Catalysed by 3-oxoacyl-[acyl-carrier protein] reductase: Cabther_A1228, Cabther_B0684.
  (3R)-3-Hydroxyoctadecanoyl-[acyl-carrier protein] <=> (2E)-Octadecenoyl-[acp]. (3R)-3-Hydroxyoctadecanoyl-[acyl-carrier protein] <=> (2E)-Octadecenoyl-[acp] + H2O (R07764, EC 2.3.1.-, 4.2.1.-). Catalysed by 3-hydroxyacyl-[acyl-carrier-protein] dehydratase: Cabther_A1127.
  (2E)-Octadecenoyl-[acp] <=> Octadecanoyl-[acyl-carrier protein]. (2E)-Octadecenoyl-[acp] + NADH + H+ <=> Octadecanoyl-[acyl-carrier protein] + NAD+ (R07765, EC 1.3.1.9). Catalysed by enoyl-[acyl-carrier protein] reductase I: Cabther_A0782.
  Long-chain fatty acid => Long-chain acyl-CoA. ATP + Long-chain fatty acid + CoA <=> AMP + Diphosphate + Long-chain acyl-CoA (R00390, EC 6.2.1.3). Catalysed by long-chain-fatty-acid---CoA ligase: Cabther_A1473, Cabther_B0788, Cabther_A0243.

[Other genes on the map]
  Cabther_A1564: acyl carrier protein [K02078]

[Modules complete in this genome]
  beta-Oxidation, acyl-CoA synthesis (M00086)
  Fatty acid biosynthesis, elongation (M00083)
